Fatty Acid Metabolism in Deinococcus gobiensis I 0
Subsystem of EMBL GEMs Deinococcus gobiensis I 0, a genome-scale metabolic model of Deinococcus gobiensis I 0. It holds 3 reactions and 1 gene.
The model file names no subsystems; reactions are grouped by the subsystem or pathway that their identifiers have in BiGG, VMH, KEGG or MetaCyc, so a group may be only a fragment of its pathway.

- H+ + Nicotinamide adenine dinucleotide phosphate - reduced + O2 + Stearoyl-CoA (n-C18:0CoA) -> 2 H2O + Nicotinamide adenine dinucleotide phosphate + Octadecenoyl-CoA (n-C18:1CoA) in the cytosol. Stearoyl CoA desaturase  n C180CoA   n C181CoA (EC 1.14.19.1), encoded by WP_014686122.1.
- H2O + Phosphatidylethanolamine (dioctadecanoyl, n-C18:0) -> 2-Acyl-sn-glycero-3-phosphoethanolamine (n-C18:0) + H+ + Octadecanoate (n-C18:0) in the cytosol. PLIPA1E180 (EC 3.1.1.32), no gene assigned.
- 3 H+ + Malonyl-CoA + 2 Nicotinamide adenine dinucleotide phosphate - reduced + Octadecanoate (n-C18:0) -> CO2 + Coenzyme A + H2O + 2 Nicotinamide adenine dinucleotide phosphate + Arachidic acid in the cytosol. FAS200, no gene assigned.